RNA processing > RNA modification > tRNA methylation > TRM11-TRM112 tRNA guanosine-methyltransferase complex
Capsicum annuum, MapMan bin assignment (PLAZA 5.0)

Identifier: 16.5.7.5
Parent bin: RNA processing > RNA modification > tRNA methylation
Child terms with annotated genes: RNA processing > RNA modification > tRNA methylation > TRM11-TRM112 tRNA guanosine-methyltransferase complex > component TRM11 (1); RNA processing > RNA modification > tRNA methylation > TRM11-TRM112 tRNA guanosine-methyltransferase complex > component TRM112 (1)

RNA processing > RNA modification > tRNA methylation > TRM11-TRM112 tRNA guanosine-methyltransferase complex > component TRM11 (1):
- CAN.G1.65

RNA processing > RNA modification > tRNA methylation > TRM11-TRM112 tRNA guanosine-methyltransferase complex > component TRM112 (1):
- CAN.G101.27
